Organism: Thiohalobacter thiocyanaticus FOKN1, genome GCF_002356355.1 (Gammaproteobacteria); 2 of 7 orthologous groups of one pathway present.

- PncA, Ureidoacrylate amidohydrolase (COG1335; EC 3.5.1.110): CFK21_RS04520 (WP_096365190.1, 248 aa)
  (1) (Z)-3-ureidoacrylate + H2O + H(+) = (Z)-3-aminoacrylate + NH4(+) + CO2. (2) (Z)-2-methylureidoacrylate + H2O + H(+) = (Z)-2-methylaminoacrylate + NH4(+) + CO2
- RidA, Enamine deaminase RidA (COG0251; EC 3.5.99.10): CFK21_RS00235 (WP_096363583.1, 126 aa)
  (1) 2-iminobutanoate + H2O = 2-oxobutanoate + NH4(+). (2) 2-iminopropanoate + H2O = pyruvate + NH4(+)
Not found in this genome: SsuD (COG2141), NfnB (COG0778), YdfG (COG4221), RutF (COG1853), UraA (COG2233)

Pathway or system: Pyrimidine degradation.
